phosphatidylcholine acyl editing

Organism: Dianthus caryophyllus
Source: CarnationCyc enzyme list, placed on PMN pathways by enzyme name (computationally predicted pathway/genome database)

Reactions in order:
1. a phosphatidylcholine + H2O => a 1-lysophosphatidylcholine + a fatty acid + H+ (EC 3.1.1.32; PHOSPHOLIPASE-A1-RXN)
   enzyme: phospholipase A1, encoded by DCA43391, DCA35387, DCA50851, DCA30113, DCA30114, DCA4508, DCA62121, DCA647, DCA39591, DCA30562, DCA6805, DCA45785, DCA39954, DCA56844, DCA2212, DCA57165, DCA53660, DCA53661, DCA23035, DCA41753, DCA48080, DCA13512, DCA58187, DCA5846, DCA58687, DCA24319, DCA15978, DCA15979, DCA34646, DCA43154, DCA34989
2. a phosphatidylcholine + H2O => a 2-lysophosphatidylcholine + a fatty acid + H+ (EC 3.1.1.4; PHOSPHOLIPASE-A2-RXN)
   enzyme: phosphatidylcholine sn-2 acylhydrolase, encoded by DCA59828, DCA50851, DCA60667, DCA26038, DCA51204, DCA55335, DCA4508, DCA62121, DCA1009, DCA45353, DCA45354, DCA6805, DCA10665, DCA45785, DCA7523, DCA11297, DCA32093, DCA53767, DCA57802
3. a phosphatidylcholine + coenzyme A <=> an acyl-CoA + a 2-lysophosphatidylcholine (EC 2.3.1.23; 2.3.1.23-RXN)
   enzyme: 1-acylglycerophosphocholine O-acyltransferase, encoded by DCA50214, DCA38678, DCA55478, DCA56706, DCA54256, DCA42313, DCA48533, DCA49482
   follows step 1
4. a long-chain fatty acid + coenzyme A + ATP => a long-chain fatty acyl-CoA + diphosphate + AMP (EC 6.2.1.3; RXN-7904)
   enzyme: Very long-chain acyl-CoA synthetase, encoded by DCA17118, DCA17443, DCA37430, DCA2016, DCA51899, DCA45294, DCA27443, DCA56579, DCA8902, DCA41603, DCA23834, DCA48568, DCA42406, DCA49561
   follows step 2, 1

Genes (67): DCA43391, DCA35387, DCA50851, DCA30113, DCA30114, DCA4508, DCA62121, DCA647, DCA39591, DCA30562, DCA6805, DCA45785, DCA39954, DCA56844, DCA2212, DCA57165, DCA53660, DCA53661, DCA23035, DCA41753, DCA48080, DCA13512, DCA58187, DCA5846, DCA58687, DCA24319, DCA15978, DCA15979, DCA34646, DCA43154, DCA34989, DCA59828, DCA60667, DCA26038, DCA51204, DCA55335, DCA1009, DCA45353, DCA45354, DCA10665, DCA7523, DCA11297, DCA32093, DCA53767, DCA57802, DCA50214, DCA38678, DCA55478, DCA56706, DCA54256, DCA42313, DCA48533, DCA49482, DCA17118, DCA17443, DCA37430, DCA2016, DCA51899, DCA45294, DCA27443, DCA56579, DCA8902, DCA41603, DCA23834, DCA48568, DCA42406, DCA49561

Identifier: PWY-6803
Pathway class: Fatty Acid and Lipid Biosynthesis
Linked pathways: a long-chain fatty acyl-CoA -> diacylglycerol and triacylglycerol biosynthesis; an acyl-CoA -> diacylglycerol and triacylglycerol biosynthesis
Evidence in the reference record: computational

Summary (from the reference record of this pathway):
Triacyglycerols (TAG) from vegetable oils are a major source of essential fatty acids in human diet, namely polyunsaturated fatty acids (PUFA) linoleate (18:2) and linolenate (18:3). In oilseeds, TAG is synthesized via the Kennedy pathway, where the precursor diacylglycerol (DAG) is de novo synthesized from glycerol-3-phosphate. In addition to the Kennedy pathway, there are several other paths supplying DAG for TAG biosynthesis during seed development in plants [PMID 19329563]. They involve a reverse activity of CDP-choline:1,2-diacylglycerol cholinephosphotransferas, and/or a novel enzyme phosphatidylcholine:diacylglycerol cholinephosphotransferase. Since further desaturation of 18:1 to form 18:2 and 18:3 occurs mainly in phosphatidylcholine (PC), these alternative paths can provide PC-derived DAG species which are enriched in PUFA for TAG synthesis. Further more, an acyl editing (acyl exchange) mechanism also exists that can further enrich PUFA in oilseed TAG [PMID 19329563]. Acyl exchange between acyl-CoA and PC has been detected in a number of plant species including microsomal preparations of developing safflower cotyledons [PMID 6497849] and developing soybean embryos [PMID 19329563]. Further experiments are required to reveal whether a reverse activity of acyl-CoA:lysophosphatidylcholine acyltransferase (LPCAT, 2.3.1.23) or a phospholipase A (3.1.1.4, 3.1.1.32), or both are involved in acyl-CoA and lysophosphatidylcholine generation [PMID 19329563]. In either case, PC-derived acyl-CoAs, which are rich in PUFA, can feed into the Kennedy pathway for TAG synthesis. Lysophosphatidylcholines can be converted back to PC to replenish the PC pool by the forward reaction of 2.3.1.23. In addition, in the forward reaction de novo synthesized acyl-CoAs can be incorporated into PC.
